Pyridoxal 5'-phosphate salvage in Chryseobacterium antibioticum

Class: Cofactor metabolism. Proteins placed by automatic annotation (unreviewed entries).

Sub-pathway: pyridoxal 5'-phosphate from pyridoxine 5'-phosphate
Step 1 of 1: pyridoxal 5'-phosphate synthase (EC 1.4.3.5). Genes: pdxH (HHL23_22250, A0A7Y0AS26)
  pyridoxine 5'-phosphate + O2 = pyridoxal 5'-phosphate + H2O2 [RHEA:15149]
  pyridoxamine 5'-phosphate + O2 + H2O = pyridoxal 5'-phosphate + H2O2 + NH4(+) [RHEA:15817]
